Murein Biosynthesis in Mucilaginibacter paludis DSM 18603
Subsystem of EMBL GEMs Mucilaginibacter paludis DSM 18603, a genome-scale metabolic model of Mucilaginibacter paludis DSM 18603. It holds 13 reactions and 9 genes.
The model file names no subsystems; reactions are grouped by the subsystem or pathway that their identifiers have in BiGG, VMH, KEGG or MetaCyc, so a group may be only a fragment of its pathway.

1. N-Acetylneuraminate pyruvate-lyase, EC 2.5.1.56
   N-Acetyl-D-mannosamine + H2O + Phosphoenolpyruvate → N-Acetylneuraminate + Phosphate  (cytosol)
   Genes: WP_008512385.1

2. Murein D,D-carboxypeptidase (murein5p3p) (periplasm), EC 3.4.16.4
   H2O + Two linked disacharide pentapeptide and tripeptide murein units (uncrosslinked, middle of chain) → D-Alanine + Two linked disacharide tetrapeptide and tripeptide murein units (uncrosslinked, middle of chain)  (periplasm)
   Genes: WP_008505450.1

3. Murein L,D-carboxypeptidase (murein4p3p) (periplasm), EC 3.4.17.13
   H2O + Two linked disacharide tetrapeptide and tripeptide murein units (uncrosslinked, middle of chain) → D-Alanine + Two linked disacharide tripeptide murein units (uncrosslinked, middle of chain)  (periplasm)

4. Murein polymerizing transglycosylase
   2 Undecaprenyl-diphospho-N-acetylmuramoyl-(N-acetylglucosamine)-L-ala-D-glu-meso-2,6-diaminopimeloyl-D-ala-D-ala [cytosol] → 2 H+ [cytosol] + 2 Undecaprenyl diphosphate [cytosol] + Two linked disacharide pentapeptide murein units (uncrosslinked, middle of chain) [periplasm]
   Genes: WP_008505543.1 or WP_008505992.1 or WP_008508860.1 or WP_008510346.1 or WP_008511809.1

5. Murein crosslinking transpeptidase 1A:(A2pm->D-ala) (periplasm)
   Two linked disacharide pentapeptide murein units (uncrosslinked, middle of chain) → D-Alanine + Two disacharide linked murein units, pentapeptide crosslinked tetrapeptide (A2pm->D-ala) (middle of chain)  (periplasm)
   Genes: WP_008509162.1 or WP_008511809.1

6. Murein D,D-carboxypeptidase (murein5px4p) (periplasm), EC 3.4.16.4
   H2O + Two disacharide linked murein units, pentapeptide crosslinked tetrapeptide (A2pm->D-ala) (middle of chain) → D-Alanine + Two disacharide linked murein units, tetrapeptide corsslinked tetrapeptide (A2pm->D-ala) (middle of chain)  (periplasm)
   Genes: WP_008505450.1

7. Murein crosslinking transpeptidase 1B:(A2pm->A2pm) (periplasm)
   Two linked disacharide pentapeptide murein units (uncrosslinked, middle of chain) → D-Alanyl-D-alanine + Two disacharide linked murein units, pentapeptide corsslinked tripeptide (A2pm->A2pm) (middle of chain)  (periplasm)
   Genes: WP_008509162.1 or WP_008511809.1

8. Murein D,D-carboxypeptidase (murein5p5p) (periplasm), EC 3.4.16.4
   H2O + Two linked disacharide pentapeptide murein units (uncrosslinked, middle of chain) → D-Alanine + Two linked disacharide pentapeptide and tetrapeptide murein units (uncrosslinked, middle of chain)  (periplasm)
   Genes: WP_008505450.1

9. Murein D,D-carboxypeptidase (murein5p4p) (periplasm), EC 3.4.16.4
   H2O + Two linked disacharide pentapeptide and tetrapeptide murein units (uncrosslinked, middle of chain) → D-Alanine + Two linked disacharide tetrapeptide murein units (uncrosslinked, middle of chain)  (periplasm)
   Genes: WP_008505450.1

10. Murein L,D-carboxypeptidase (murein4p4p) (periplasm), EC 3.4.17.13
   H2O + Two linked disacharide tetrapeptide murein units (uncrosslinked, middle of chain) → D-Alanine + Two linked disacharide tetrapeptide and tripeptide murein units (uncrosslinked, middle of chain)  (periplasm)

11. Murein polymerizing transglycosylase 2 (three linked units)
   Undecaprenyl-diphospho-N-acetylmuramoyl-(N-acetylglucosamine)-L-ala-D-glu-meso-2,6-diaminopimeloyl-D-ala-D-ala [cytosol] + Two linked disacharide pentapeptide murein units (uncrosslinked, middle of chain) [periplasm] → H+ [cytosol] + Undecaprenyl diphosphate [cytosol] + Three linked disacharide pentapeptide murein units (uncrosslinked, middle of chain) [periplasm]
   Genes: WP_008507643.1 or WP_008510346.1 or WP_008511809.1

12. Murein crosslinking transpeptidase 1A:(A2pm->D-ala) (periplasm)
   Three linked disacharide pentapeptide murein units (uncrosslinked, middle of chain) → 2 D-Alanine + Three disacharide linked murein units (pentapeptide crosslinked tetrapeptide (A2pm->D-ala) tetrapeptide corsslinked tetrapeptide (A2pm->D-ala)) (middle of chain)  (periplasm)
   Genes: WP_008509162.1 or WP_008511809.1

13. Murein D,D-carboxypeptidase (murein5px4px4p) (periplasm), EC 3.4.16.4
   H2O + Three disacharide linked murein units (pentapeptide crosslinked tetrapeptide (A2pm->D-ala) tetrapeptide corsslinked tetrapeptide (A2pm->D-ala)) (middle of chain) → D-Alanine + Three disacharide linked murein units (tetrapeptide crosslinked tetrapeptide (A2pm->D-ala) & tetrapeptide corsslinked tetrapeptide (A2pm->D-ala)) (middle of chain)  (periplasm)
   Genes: WP_008505450.1